Pathway: beta-Alanine metabolism - Methanoplanus endosymbiosus
KEGG pathway mend00410
Organism: Methanoplanus endosymbiosus (Prokaryotes > Archaea > Methanobacteriota > Methanoplanus)
The steps and any description are KEGG's general ones. This genome's genes are matched to them by orthology.
Class: Metabolism > Metabolism of other amino acids

[Reactions]
* beta-Alanine => D-4'-Phosphopantothenate. ATP + (R)-4-Phosphopantoate + beta-Alanine <=> AMP + Diphosphate + D-4'-Phosphopantothenate (R09379, EC 6.3.2.36). Catalysed by 4-phosphopantoate---beta-alanine ligase: L6E24_12170.
* L-Aspartate => beta-Alanine. L-Aspartate <=> beta-Alanine + CO2 (R00489, EC 4.1.1.11, 4.1.1.15). Catalysed by glutamate decarboxylase: L6E24_08490; tyrosine decarboxylase / aspartate 1-decarboxylase: mfnA (L6E24_06470).
